Toll and Imd signaling pathway - Clupea harengus (Atlantic herring)
KEGG pathway char04624
Organism: Clupea harengus (Atlantic herring) (Eukaryotes > Animals > Fishes > other Teleostei)
Projected from a reference pathway through KEGG orthologs, so not all of it need apply to this organism.
Class: Organismal Systems > Immune system

Interactions and regulation (reference wiring, genes placed by orthology)
Key: -> activation, -| inhibition, => induced expression, =| repressed expression, --- binding, -+- dissociation, ..> indirect effect, -/- lost interaction, ... state change.
irak4 --- myd88; irak1
irak1 -> nfkbiaa/nfkbiab (phosphorylation)
nfkbiaa/nfkbiab --- rel
fbxw11a/105905987 [FBXW1_11] -> nfkbiaa/nfkbiab (ubiquitination)
duox -> Hydrogen peroxide
mapk13 group (mapk13, mapk14a, mapk14b, mapk12a, mapk11, zgc:171775) -> atf2 (phosphorylation)
ube2d1b group (ube2d1b, ube2d2, ube2d4, ube2d2l, ube2d3, 105896974 [UBE2D]) --- ube2v2/ube2v1; birc2
ube2v2/ube2v1 --- ube2nb/ube2na
birc2 --- ube2nb/ube2na
birc2 --- casp10 group (casp10, casp8, 105907349 [CASP8], 105907355 [CASP8], 122131587 [CASP8], 122132498 [CASP8]) (ubiquitination)
casp10 group --- fadd
map3k7 -> map2k7 (phosphorylation)
map3k7 --- tab2
map2k7 -> mapk8b group (mapk8b, mapk8a, mapk9, mapk10, 105912369 [JNK]) (phosphorylation)
ikbkb -> nfkb1 (phosphorylation)
faf1 -| nfkb1

Genes
pglyrp6 (105898591): peptidoglycan recognition protein [K01446]
pglyrp5 (105899484): peptidoglycan recognition protein [K01446]
pglyrp2 (105903441): peptidoglycan recognition protein [K01446]
fadd (105888982): FAS-associated death domain protein [K02373]
nfkb1 (105912617): nuclear factor NF-kappa-B p105 subunit isoform X2 [K02580]
fbxw11a (105893085): F-box and WD repeat domain-containing 11-A isoform X2 [K03362]
105905987: F-box and WD repeat domain-containing 11-B isoform X2 [K03362]
105907349: caspase-8-like [K04398; EC 3.4.22.61]
105907355: caspase-8-like [K04398; EC 3.4.22.61]
casp10 (105907923): caspase-8 isoform X2 [K04398; EC 3.4.22.61]
casp8 (122131586): caspase-8-like isoform X1 [K04398; EC 3.4.22.61]
122131587: caspase-8-like [K04398; EC 3.4.22.61]
122132498: caspase-8-like [K04398; EC 3.4.22.61]
tab2 (105897093): LOW QUALITY PROTEIN: TGF-beta-activated kinase 1 and MAP3K7-binding protein 2 [K04404]
map3k7 (105894847): mitogen-activated protein kinase kinase kinase 7 isoform X1 [K04427; EC 2.7.11.25]
map3k4 (105890949): mitogen-activated protein kinase kinase kinase 4 isoform X1 [K04428; EC 2.7.11.25]
map2k7 (105904987): dual specificity mitogen-activated protein kinase kinase 7 isoform X1 [K04431; EC 2.7.12.2]
mapk8b (105893927): mitogen-activated protein kinase 8 isoform X1 [K04440; EC 2.7.11.24]
mapk8a (105904364): mitogen-activated protein kinase 8 isoform X2 [K04440; EC 2.7.11.24]
mapk9 (105907444): mitogen-activated protein kinase 9 isoform X1 [K04440; EC 2.7.11.24]
mapk10 (105911485): mitogen-activated protein kinase 10 isoform X3 [K04440; EC 2.7.11.24]
105912369: mitogen-activated protein kinase 9-like [K04440; EC 2.7.11.24]
zgc:171775 (105889751): STKc_p38 domain-containing protein [K04441; EC 2.7.11.24]
mapk13 (105889772): mitogen-activated protein kinase 13 [K04441; EC 2.7.11.24]
mapk14a (105893670): mitogen-activated protein kinase 14A [K04441; EC 2.7.11.24]
mapk14b (105898139): mitogen-activated protein kinase 14B isoform X1 [K04441; EC 2.7.11.24]
mapk12a (105905144): mitogen-activated protein kinase 12 [K04441; EC 2.7.11.24]
mapk11 (105911368): mitogen-activated protein kinase 11 isoform X1 [K04441; EC 2.7.11.24]
105891385: transcription factor AP-1 [K04448]
june (105902506): junE proto-oncogene, AP-1 transcription factor subunit [K04448]
jun (122131950): transcription factor AP-1 [K04448]
atf2 (105908058): cyclic AMP-dependent transcription factor ATF-2 isoform X3 [K04450]
myd88 (105890158): myeloid differentiation primary response protein MyD88 [K04729]
irak1 (105899000): interleukin-1 receptor-associated kinase 1 isoform X1 [K04730; EC 2.7.11.1]
irak4 (105908798): interleukin-1 receptor-associated kinase 4 isoform X1 [K04733; EC 2.7.11.1]
nfkbiaa (105892972): nuclear factor of kappa light polypeptide gene enhancer in B-cells inhibitor, alpha a [K04734]
nfkbiab (105899594): nuclear factor of kappa light polypeptide gene enhancer in B-cells inhibitor, alpha b [K04734]
ube2d1b (105891213): ubiquitin-conjugating enzyme E2 D1b [K06689; EC 2.3.2.23]
105896974: ubiquitin-conjugating enzyme E2 D2 [K06689; EC 2.3.2.23]
ube2d2 (105897454): ubiquitin-conjugating enzyme E2 D2 [K06689; EC 2.3.2.23]
ube2d4 (105902753): ubiquitin-conjugating enzyme E2 D4 [K06689; EC 2.3.2.23]
ube2d2l (105912373): ubiquitin-conjugating enzyme E2 D2 isoform X1 [K06689; EC 2.3.2.23]
ube2d3 (122131682): ubiquitin-conjugating enzyme E2 D4-like [K06689; EC 2.3.2.23]
ikbkb (105898455): inhibitor of nuclear factor kappa-B kinase subunit beta isoform X1 [K07209; EC 2.7.11.10]
rel (105893448): c-Rel proto-oncogene protein [K09254]
ank2a (105903497): ankyrin-2 [K09255]
105907238: ankyrin-2 [K09255]
ube2nb (105897570): ubiquitin-conjugating enzyme E2Nb isoform X1 [K10580; EC 2.3.2.23]
ube2na (105898048): ubiquitin-conjugating enzyme E2Na [K10580; EC 2.3.2.23]
ube2v2 (105891387): ubiquitin-conjugating enzyme E2 variant [K10704]
ube2v1 (105895961): ubiquitin-conjugating enzyme E2 variant [K10704]
duox (105892344): dual oxidase 2 [K13411; EC 1.6.3.1, 1.11.1.-]
birc2 (105895386): baculoviral IAP repeat-containing protein 2 isoform X1 [K16060]
faf1 (105895220): FAS-associated factor 1 [K20703]
